Organism: Rattus norvegicus (translated from human by orthology)
Evidence: text mining, prediction, high-throughput screens or automatic expansion of pathway diagrams; not curated as such by hand

Text-mined or predicted regulation:
- E2f4 regulates transcription of [this gene product] [HTRIdb, PAZAR, DoRothEA confidence D; PMID 17531812]
- Transcription factors without a cited paper, each regulates transcription of [this gene product]: A0A8I5ZMQ8, Egr1, Ets1, Gata3, Hnf4a, Tfap2c, Tp53, Zfp263 [PAZAR, DoRothEA confidence D]; A6JIQ4, A6JNT8, Ep300, Jund [ENCODE-proximal]

Target: Prdx2
Identifier: A0A0G2JSH9